AGORA2 Kosakonia sacchari SP1: Vitamin B12 metabolism
Organism: Kosakonia sacchari SP1
31 reactions and 27 genes.
Reactions are grouped by the subsystem they have in other AGORA2 strains.

- ATP + Cobinamide + proton <-> Adenosyl cobinamide + triphosphate(5-) in the cytoplasm. Cobinamide adenyltransferase (EC 2.5.1.17), encoded by cobO [C813_RS33680].
- Adenosyl cobinamide + ATP -> Adenosyl cobinamide phosphate + ADP + proton in the cytoplasm. Adenosyl cobinamide kinase (EC 2.7.1.156), encoded by cobU [C813_RS31545].
- Adenosyl cobinamide phosphate + GTP + proton -> Adenosine-GDP-cobinamide + Diphosphate in the cytoplasm. Adenosyl cobinamide phosphate guanyltransferase (EC 2.7.1.156), encoded by 1235834.3.2858_35.peg.
- Adenosine-GDP-cobinamide + N1-(alpha-D-ribosyl)-5,6-dimethylbenzimidazole -> Adenosylcobalamin + GMP + proton in the cytoplasm. Adenosylcobalamin 5-phosphate synthase (EC 3.1.3.73), encoded by 1235834.3.2857_37.peg.
- Adenosyl cobinamide + GTP -> Adenosyl cobinamide phosphate + GDP + proton in the cytoplasm. Adenosyl cobinamide kinase (GTP) (EC 2.7.1.156), encoded by cobU [C813_RS31545].
- S-Adenosyl-L-methionine + cobalt-precorrin 3 -> S-Adenosyl-L-homocysteine + cobalt-precorrin 4 in the cytoplasm. precorrin-3B C17-methyltransferase (EC 2.1.1.131), encoded by 1235834.3.2863_9.peg or 1235834.3.2864_9.peg.
- S-Adenosyl-L-methionine + Precorrin 1 <-> S-Adenosyl-L-homocysteine + dihydrosirohydrochlorin in the cytoplasm. S adenosyl L methionine precorrin 1 C methyltransferase, encoded by cysG [C813_RS27400] or cysG [C813_RS24705].
- S-Adenosyl-L-methionine + Uroporphyrinogen III <-> S-Adenosyl-L-homocysteine + proton + Precorrin 1 in the cytoplasm. S adenosyl L methionine uroporphyrinogen III C methyltransferase, encoded by cysG [C813_RS24705] or cysG [C813_RS27400].
- S-Adenosyl-L-methionine + dihydrosirohydrochlorin -> S-Adenosyl-L-homocysteine + proton + Precorrin 3 A in the cytoplasm. precorrin-2 C20-methyltransferase (EC 2.1.1.130), encoded by 1235834.3.2860.peg.
- dihydrosirohydrochlorin + Nicotinamide adenine dinucleotide -> proton + Nicotinamide adenine dinucleotide - reduced + sirohydrochlorin in the cytoplasm. sirohydrochlorin dehydrogenase (NAD) (EC 1.3.1.76, 2.1.1.107), encoded by 1235834.3.2114_1_2.peg or 1235834.3.2114_1_2.peg or 1235834.3.4321_1_2.peg or 1235834.3.4321_1_2.peg.
- Co2+ + sirohydrochlorin -> cobalt-precorrin 2 + proton in the cytoplasm. sirohydrochlorin cobaltochelatase, irreversible (EC 4.99.1.3), encoded by 1235834.3.2861_3.peg.
- Fe2+ + sirohydrochlorin -> 3 proton + Siroheme in the cytoplasm. sirohydrochlorin ferrochelatase (EC 2.1.1.107, 1.3.1.76, 4.99.1.4), encoded by cysG [C813_RS27400] or cbiK [C813_RS31530] or cysG [C813_RS24705].
- S-Adenosyl-L-methionine + Cobalt-precorrin-5b -> S-Adenosyl-L-homocysteine + cobalt-precorrin 6 in the cytoplasm. Precorrin-5 C1-methyltransferase, step 2, encoded by 1235834.3.2868_13.peg.
- cobalt-precorrin 6 + proton + Nicotinamide adenine dinucleotide phosphate - reduced -> cobalt-dihydro-precorrin 6 + Nicotinamide adenine dinucleotide phosphate in the cytoplasm. precorrin-6A reductase (EC 1.3.1.54), encoded by 1235834.3.2862_15.peg.
- 2 S-Adenosyl-L-methionine + cobalt-dihydro-precorrin 6 -> 2 S-Adenosyl-L-homocysteine + Carbon dioxide + cobalt-precorrin 8 + proton in the cytoplasm. precorrin-6Y C5,15-methyltransferase (decarboxylating) (EC 2.1.1.132), encoded by 1235834.3.2867_21.peg.
- cobalt-precorrin 8 <-> Cobyrinate in the cytoplasm. precorrin-8X methylmutase (EC 5.4.1.2), encoded by 1235834.3.2869_24.peg.
- 2 ATP + Cobyrinate + 2 L-glutamine + Water -> 2 ADP + Cob(II)yrinate a,c diamide + 2 L-glutamate + proton + Diphosphate in the cytoplasm. Cob(II)yrinate a,c-diamide synthase (glutamine-hydrolysing) (EC 6.3.1.-), encoded by 1235834.3.2871_27.peg.
- 2 S-Adenosyl-L-methionine + Coproporphyrinogen III -> 2 Carbon dioxide + 2 5-Deoxyadenosine + 2 L-methionine + Protoporphyrinogen IX in the cytoplasm. Oxygen Independent coproporphyrinogen-III oxidase (EC 1.3.99.22), encoded by hemN [C813_RS45835].
- 3 Fumarate + Protoporphyrinogen IX -> Protoporphyrin + 3 Succinate in the cytoplasm. protoporphyrinogen oxidase (anaerobic) (EC 1.3.3.4), encoded by hemG [C813_RS44930].
- ATP + Cob(I)yrinate a,c diamide + proton -> Adenosyl cobyrinate diamide + triphosphate(5-) in the cytoplasm. cob(I)yrinic acid a,c-diamide adenosyltransferase (EC 2.5.1.17), encoded by 1235834.3.1561_29.peg.
- Adenosyl cobyrinate diamide + 4 ATP + 4 L-glutamine + 4 Water -> adenosyl-cobyric acid + 4 ADP + 4 L-glutamate + 4 proton + 4 hydrogenphosphate in the cytoplasm. adenosylcobyric acid synthase (glutamine-hydrolysing) (EC 6.3.5.10), encoded by 1235834.3.2859.peg.
- adenosyl-cobyric acid + 1-Aminopropan-2-ol + ATP -> Adenosyl cobinamide + ADP + proton + hydrogenphosphate in the cytoplasm. adenosylcobinamide-phosphate synthase (EC 6.3.1.10), encoded by 1235834.3.762.peg.
- adenosyl-cobyric acid + D-1-Aminopropan-2-ol O-phosphate + ATP -> Adenosyl cobinamide phosphate + ADP + proton + hydrogenphosphate in the cytoplasm. adenosylcobinamide-phosphate synthase (EC 6.3.1.10), encoded by 1235834.3.2870_33.peg.
- S-Adenosyl-L-methionine + Precorrin 3B -> S-Adenosyl-L-homocysteine + 3 proton + Precorrin 4 in the cytoplasm. precorrin-3B C17-methyltransferase (EC 2.1.1.131), encoded by 1235834.3.2863_9.peg or 1235834.3.2864_9.peg.
- S-Adenosyl-L-methionine + Precorrin 4 -> S-Adenosyl-L-homocysteine + proton + Precorrin 5 in the cytoplasm. precorrin-4 C11-methyltransferase (EC 2.1.1.133), encoded by 1235834.3.2865.peg.
- proton + Nicotinamide adenine dinucleotide phosphate - reduced + Precorrin 6A -> Nicotinamide adenine dinucleotide phosphate + Precorrin 6B in the cytoplasm. precorrin-6A reductase (EC 1.3.1.54), encoded by 1235834.3.2862_15.peg.
- 2 S-Adenosyl-L-methionine + Precorrin 6B -> 2 S-Adenosyl-L-homocysteine + Carbon dioxide + 2 proton + Precorrin 8 in the cytoplasm. precorrin-6Y C5,15-methyltransferase (decarboxylating) (EC 2.1.1.132), encoded by 1235834.3.2866_17.peg.
- proton + Precorrin 8 -> Hydrogenobyrinate in the cytoplasm. precorrin-8X methylmutase (EC 5.4.1.2), encoded by 1235834.3.2869_24.peg.
- 2 ATP + 2 L-glutamine + Water + Hydrogenobyrinate -> 2 ADP + 2 L-glutamate + proton + Hydrogenobyrinate a,c diamide + Diphosphate in the cytoplasm. Hydrogenobyrinate  <=> Hydrogenobyrinate a,c diamide (EC 6.3.5.9, 6.3.5.11), encoded by 1235834.3.2871_27.peg.
- N1-(5-Phospho-alpha-D-ribosyl)-5,6-dimethylbenzimidazole + Water -> hydrogenphosphate + N1-(alpha-D-ribosyl)-5,6-dimethylbenzimidazole in the cytoplasm. alpha-ribazole 5-phosphate phosphatase (EC 3.1.3.-), encoded by C813_RS39375.
- proton + L-Threonine O-3-phosphate -> D-1-Aminopropan-2-ol O-phosphate + Carbon dioxide in the cytoplasm. threonine-phosphate decarboxylase (EC 4.1.1.81), encoded by 1235834.3.205.peg.